L-serine biosynthesis in Salinibacterium xinjiangense

Class: Amino-acid biosynthesis. Proteins placed by automatic annotation (unreviewed entries).

Sub-pathway: L-serine from 3-phospho-D-glycerate
Step 1 of 3: phosphoglycerate dehydrogenase (EC 1.1.1.95); 2-oxoglutarate reductase (EC 1.1.1.399). Genes: SAMN06296378_0588 (A0A2C8YSL4)
  (2R)-3-phosphoglycerate + NAD(+) = 3-phosphooxypyruvate + NADH + H(+) [RHEA:12641]
  (R)-2-hydroxyglutarate + NAD(+) = 2-oxoglutarate + NADH + H(+) [RHEA:49612]
Step 2 of 3: phosphoserine transaminase (EC 2.6.1.52). Genes: SAMN06296378_0341 (A0A2C8YHX3)
  O-phospho-L-serine + 2-oxoglutarate = 3-phosphooxypyruvate + L-glutamate [RHEA:14329]
  4-(phosphooxy)-L-threonine + 2-oxoglutarate = (R)-3-hydroxy-2-oxo-4-phosphooxybutanoate + L-glutamate [RHEA:16573]
Step 3 of 3: phosphoserine phosphatase (EC 3.1.3.3). Genes: SAMN06296378_2859 (A0A2C9A3D4)
  O-phospho-D-serine + H2O = D-serine + phosphate [RHEA:24873]
  O-phospho-L-serine + H2O = L-serine + phosphate [RHEA:21208]
